Organism: Acanthochromis polyacanthus. Proteins placed by automatic annotation (unreviewed entries).

Member: tetrahydrofolate synthase (EC 6.3.2.17). Genes: ENSAPOG00000023000.1 (A0A3Q1GW75)
  (6S)-5,6,7,8-tetrahydrofolyl-(gamma-L-Glu)(n) + L-glutamate + ATP = (6S)-5,6,7,8-tetrahydrofolyl-(gamma-L-Glu)(n+1) + ADP + phosphate + H(+) [RHEA:10580]

Pathway: tetrahydrofolylpolyglutamate biosynthesis (cofactor biosynthesis) in Acanthochromis polyacanthus.
